Protein homeostasis > protein quality control > mitochondrial Hsp70 chaperone system > chaperone (mtHsc70)
Phyllostachys edulis, MapMan bin assignment (PLAZA 5.0)

Identifier: 19.1.3.1
Parent bin: Protein homeostasis > protein quality control > mitochondrial Hsp70 chaperone system

Genes assigned to this bin (5):
- PH02Gene04627
- PH02Gene21356
- PH02Gene22699
- PH02Gene12614
- PH02Gene36647
